Serine biosynthesis in Gemmata obscuriglobus DSM 5831

Genome GCF_003149495.1 (Planctomycetota); 2 of 4 orthologous groups present.

- SerA, Phosphoglycerate dehydrogenase (COG0111; EC 1.1.1.95): C1280_RS05540 (WP_029601310.1, 336 aa), C1280_RS15880 (WP_010040665.1, 539 aa), C1280_RS39750 (WP_010039334.1, 329 aa)
- GlyA, Glycine/serine hydroxymethyltransferase (COG0112; EC 2.1.2.1): C1280_RS16315 (WP_010041734.1, 415 aa)
Not found in this genome: SerC (COG1932), SerB (COG0560)
